# Alanine, aspartate and glutamate metabolism - Rhodoluna sp. KAS3
KEGG pathway rhok00250
Organism: Rhodoluna sp. KAS3 (Prokaryotes > Bacteria > Actinomycetota > Rhodoluna)
Genes are placed on KEGG's reference pathway by orthology. The organism may not use every step.
Only part of this genome's gene assignments is listed here.
Class: Metabolism > Amino acid metabolism

[Reactions]
Succinate semialdehyde => Succinate. Succinate semialdehyde + NAD+ + H2O <=> Succinate + NADH + H+ (R00713, EC 1.2.1.16). Catalysed by succinate-semialdehyde dehydrogenase / glutarate-semialdehyde dehydrogenase: gabD2 (RKAS3_03330), RKAS3_10330.
Succinate semialdehyde => Succinate. Succinate semialdehyde + NADP+ + H2O <=> Succinate + NADPH + H+ (R00714, EC 1.2.1.16, 1.2.1.79). Catalysed by succinate-semialdehyde dehydrogenase / glutarate-semialdehyde dehydrogenase: gabD2, RKAS3_10330.
L-Glutamate <=> Ammonia + 2-Oxoglutarate. L-Glutamate + NADP+ + H2O <=> 2-Oxoglutarate + Ammonia + NADPH + H+ (R00248, EC 1.4.1.13). Catalysed by glutamate synthase (NADPH) small chain: gltD (RKAS3_05910).
L-Glutamine + 2-Oxoglutarate => L-Glutamate. 2 L-Glutamate + NADP+ <=> L-Glutamine + 2-Oxoglutarate + NADPH + H+ (R00114, EC 1.4.1.13). Catalysed by glutamate synthase (NADPH) small chain: gltD.
L-Glutamate => L-Glutamine. ATP + L-Glutamate + Ammonia <=> ADP + Orthophosphate + L-Glutamine (R00253, EC 6.3.1.2). Catalysed by glutamine synthetase: RKAS3_06830, RKAS3_06850.
L-Glutamine => Ammonia + L-Glutamate. L-Glutamine + H2O <=> L-Glutamate + Ammonia (R00256, EC 3.5.1.2, 6.3.5.5). Catalysed by carbamoyl-phosphate synthase large subunit: carB (RKAS3_06130); carbamoyl-phosphate synthase small subunit: carA (RKAS3_06140); phosphoribosylformylglycinamidine synthase subunit PurQ / glutaminase: purQ (RKAS3_12210).
L-Glutamine => Carbamoyl phosphate. 2 ATP + L-Glutamine + HCO3- + H2O <=> 2 ADP + Orthophosphate + L-Glutamate + Carbamoyl phosphate (R00575, EC 6.3.5.5). Catalysed by carbamoyl-phosphate synthase large subunit: carB; carbamoyl-phosphate synthase small subunit: carA.
L-Glutamine => D-Glucosamine 6-phosphate. L-Glutamine + D-Fructose 6-phosphate <=> L-Glutamate + D-Glucosamine 6-phosphate (R00768, EC 2.6.1.16). Catalysed by glutamine---fructose-6-phosphate transaminase (isomerizing): glmS (RKAS3_01810).
L-Glutamine => 5-Phosphoribosylamine. 5-Phosphoribosylamine + Diphosphate + L-Glutamate <=> L-Glutamine + 5-Phospho-alpha-D-ribose 1-diphosphate + H2O (R01072, EC 2.4.2.14). Catalysed by amidophosphoribosyltransferase: purF (RKAS3_12140).
L-Aspartate => N6-(1,2-Dicarboxyethyl)-AMP. GTP + IMP + L-Aspartate <=> GDP + Orthophosphate + N6-(1,2-Dicarboxyethyl)-AMP (R01135, EC 6.3.4.4). Catalysed by adenylosuccinate synthase: purA (RKAS3_12520).
L-Aspartate => N-Carbamoyl-L-aspartate. Carbamoyl phosphate + L-Aspartate <=> Orthophosphate + N-Carbamoyl-L-aspartate (R01397, EC 2.1.3.2). Catalysed by aspartate carbamoyltransferase catalytic subunit: pyrB (RKAS3_06170).
L-Aspartate => N-(L-Arginino)succinate. ATP + L-Citrulline + L-Aspartate <=> AMP + Diphosphate + N-(L-Arginino)succinate (R01954, EC 6.3.4.5). Catalysed by argininosuccinate synthase: argG (RKAS3_08020).
N-(L-Arginino)succinate => Fumarate. N-(L-Arginino)succinate <=> Fumarate + L-Arginine (R01086, EC 4.3.2.1). Catalysed by argininosuccinate lyase: argH (RKAS3_04540).
